Chromatin organisation > chromatin structure > DNA wrapping > histone (H2B)
Pisum sativum, MapMan bin assignment (PLAZA 5.0)

Identifier: 12.1.1.2
Parent bin: Chromatin organisation > chromatin structure > DNA wrapping

Genes assigned to this bin (28):
- Psat0s2193g0040
- Psat0s2658g0040
- Psat0s2658g0080
- Psat0s3083g0040
- Psat1g193480
- Psat1g193560
- Psat1g193600
- Psat2g074040
- Psat3g048760
- Psat3g085240
- Psat3g157000
- Psat3g157040
- Psat3g157080
- Psat5g068520
- Psat6g067800
- Psat6g173400
- Psat6g173440
- Psat6g173480
- Psat6g173520
- Psat7g144160
- Psat7g218120
- Psat7g218160
- Psat7g218200
- Psat7g218440
- Psat7g218520
- Psat7g218560
- Psat7g218600
- Psat7g223600
